Organism: Thauera propionica. Proteins placed by automatic annotation (unreviewed entries).

Member: aconitate hydratase (EC 4.2.1.3); 2-methylisocitrate dehydratase (EC 4.2.1.99). Genes: acnB (CGK74_14800, A0A235EVG4)
  citrate = D-threo-isocitrate [RHEA:10336]
  (2S,3R)-3-hydroxybutane-1,2,3-tricarboxylate = 2-methyl-cis-aconitate + H2O [RHEA:17941]

Pathway: propanoate degradation (organic acid metabolism) in Thauera propionica.
